# Ascorbate and aldarate metabolism - Streptomyces harbinensis
KEGG pathway shar00053
Organism: Streptomyces harbinensis (Prokaryotes > Bacteria > Actinomycetota > Streptomyces)
Projected from a reference pathway through KEGG orthologs, so not all of it need apply to this organism.
Only part of this genome's gene assignments is listed here.
Class: Metabolism > Carbohydrate metabolism

Reactions
  UDP-glucose => UDP-glucuronate. UDP-glucose + H2O + 2 NAD+ <=> UDP-glucuronate + 2 NADH + 2 H+ (R00286, EC 1.1.1.22). Catalysed by UDPglucose 6-dehydrogenase: HUT13_11570.
  Ascorbate => L-Ascorbate 6-phosphate. Protein N(pi)-phospho-L-histidine + Ascorbate <=> Protein histidine + L-Ascorbate 6-phosphate (R07671, EC 2.7.1.194). Catalysed by ascorbate PTS system EIIB component: HUT13_08685.
  L-Galactose => L-Galactono-1,4-lactone. L-Galactose + NAD+ <=> L-Galactono-1,4-lactone + NADH + H+ (R07675, EC 1.1.1.122). Catalysed by D-threo-aldose 1-dehydrogenase: HUT13_25600.
  D-Glucuronolactone <=> D-Glucarate. D-Glucuronolactone + NAD+ + 2 H2O <=> D-Glucarate + NADH + H+ (R02957, EC 1.2.1.3). Catalysed by aldehyde dehydrogenase (NAD+): HUT13_17735.
  5-Dehydro-4-deoxy-D-glucarate <=> 2,5-Dioxopentanoate. 5-Dehydro-4-deoxy-D-glucarate <=> 2,5-Dioxopentanoate + H2O + CO2 (R02279, EC 4.2.1.41). Catalysed by 5-dehydro-4-deoxyglucarate dehydratase: HUT13_04820.
  2,5-Dioxopentanoate <=> 2-Oxoglutarate. 2,5-Dioxopentanoate + NADP+ + H2O <=> 2-Oxoglutarate + NADPH + H+ (R00264, EC 1.2.1.3). Catalysed by aldehyde dehydrogenase (NAD+): HUT13_17735.
  D-Galacturonate => D-Galactaro-1,5-lactone. D-Galacturonate + NAD+ <=> D-Galactaro-1,5-lactone + NADH + H+ (R10841, EC 1.1.1.203). Catalysed by uronate dehydrogenase: HUT13_04825.
  D-Galactaro-1,4-lactone <=> 5-Dehydro-4-deoxy-D-glucarate (R10847, EC 5.5.1.27). Catalysed by D-galactarolactone cycloisomerase: HUT13_08940.
